Organism: Halococcoides cellulosivorans. Proteins placed by automatic annotation (unreviewed entries).

Sub-pathway: 2-hydroxy-3-oxobutyl phosphate from D-ribulose 5-phosphate
Step 1 of 1: 3,4-dihydroxy-2-butanone-4-phosphate synthase (EC 4.1.99.12). Genes: ribB (HARCEL1_01975, A0A2R4WYG7)
  D-ribulose 5-phosphate = (2S)-2-hydroxy-3-oxobutyl phosphate + formate + H(+) [RHEA:18457]

Sub-pathway: riboflavin from 2-hydroxy-3-oxobutyl phosphate and 5-amino-6-(D-ribitylamino)uracil
Step 1 of 2: 6,7-dimethyl-8-ribityllumazine synthase (EC 2.5.1.78). Genes: HARCEL1_08110 (A0A2R4X1K7)
  (2S)-2-hydroxy-3-oxobutyl phosphate + 5-amino-6-(D-ribitylamino)uracil = 6,7-dimethyl-8-(1-D-ribityl)lumazine + phosphate + 2 H2O + H(+) [RHEA:26152]

Not placed at a step:
Member: 2,5-diamino-6-(ribosylamino)-4(3H)-pyrimidinone 5'-phosphate reductase (EC 1.1.1.302). Genes: HARCEL1_04465 (A0A2R4WZT2)
  2,5-diamino-6-(1-D-ribitylamino)pyrimidin-4(3H)-one 5'-phosphate + NADP(+) = 2,5-diamino-6-(1-D-ribosylamino)pyrimidin-4(3H)-one 5'-phosphate + NADPH + H(+) [RHEA:27278]
  2,5-diamino-6-(1-D-ribitylamino)pyrimidin-4(3H)-one 5'-phosphate + NAD(+) = 2,5-diamino-6-(1-D-ribosylamino)pyrimidin-4(3H)-one 5'-phosphate + NADH + H(+) [RHEA:27274]

Pathway: riboflavin biosynthesis (cofactor biosynthesis) in Halococcoides cellulosivorans.
